Organism: Streptomyces palmae. Proteins placed by automatic annotation (unreviewed entries).

Other members. Genes: E4099_15475 (A0A4Z0HBW6)

Pathway: protein glycosylation (protein modification) in Streptomyces palmae.
